Purine and Pyrimidine Biosynthesis in Nocardia vermiculata NBRC 100427
Subsystem of EMBL GEMs Nocardia vermiculata NBRC 100427, a genome-scale metabolic model of Nocardia vermiculata NBRC 100427. It holds 20 reactions and 23 genes.
The model file names no subsystems; reactions are grouped by the subsystem or pathway that their identifiers have in BiGG, VMH, KEGG or MetaCyc, so a group may be only a fragment of its pathway.

1. Adenylosuccinate synthase (ADSS), EC 6.3.4.4
   L-Aspartate + GTP + IMP -> N6-(1,2-Dicarboxyethyl)-AMP + GDP + 2 H+ + Phosphate  (cytosol)
   Genes: WP_067878115.1

2. Adenylsuccinate lyase (ADSL1r), EC 4.3.2.2
   N6-(1,2-Dicarboxyethyl)-AMP <-> AMP + Fumarate  (cytosol)
   Genes: WP_067875315.1

3. Adenylosuccinate lyase (ADSL2r), EC 4.3.2.2
   (S)-2-[5-Amino-1-(5-phospho-D-ribosyl)imidazole-4-carboxamido]succinate <-> 5-Amino-1-(5-Phospho-D-ribosyl)imidazole-4-carboxamide + Fumarate  (cytosol)
   Genes: WP_067875315.1

4. Phosphoribosylaminoimidazolecarboxamide formyltransferase (AICART), EC 2.1.2.3
   10-Formyltetrahydrofolate + 5-Amino-1-(5-Phospho-D-ribosyl)imidazole-4-carboxamide <-> 5-Formamido-1-(5-phospho-D-ribosyl)imidazole-4-carboxamide + 5,6,7,8-Tetrahydrofolate  (cytosol)
   Genes: WP_067870157.1

5. IMP cyclohydrolase (IMPC), EC 3.5.4.10
   H2O + IMP <-> 5-Formamido-1-(5-phospho-D-ribosyl)imidazole-4-carboxamide  (cytosol)
   Genes: WP_067870157.1

6. Phosphoribosylglycinamide formyltransferase (GARFT), EC 2.1.2.2
   10-Formyltetrahydrofolate + N1-(5-Phospho-D-ribosyl)glycinamide <-> N2-Formyl-N1-(5-phospho-D-ribosyl)glycinamide + H+ + 5,6,7,8-Tetrahydrofolate  (cytosol)
   Genes: WP_067870159.1

7. Phosphoribosylformylglycinamidine synthase (PRFGS), EC 6.3.5.3
   ATP + N2-Formyl-N1-(5-phospho-D-ribosyl)glycinamide + L-Glutamine + H2O -> ADP + 2-(Formamido)-N1-(5-phospho-D-ribosyl)acetamidine + L-Glutamate + H+ + Phosphate  (cytosol)
   Genes: WP_067875338.1 and WP_067875350.1

8. Phosphoribosylaminoimidazole synthase (PRAIS), EC 6.3.3.1
   ATP + 2-(Formamido)-N1-(5-phospho-D-ribosyl)acetamidine -> ADP + 5-amino-1-(5-phospho-D-ribosyl)imidazole + 2 H+ + Phosphate  (cytosol)
   Genes: WP_067875375.1

9. Aspartate carbamoyltransferase (ASPCT), EC 2.1.3.2
   L-Aspartate + Carbamoyl phosphate -> N-Carbamoyl-L-aspartate + H+ + Phosphate  (cytosol)
   Genes: WP_067872227.1

10. Dihydroorotase (DHORTS), EC 3.5.2.3
   (S)-Dihydroorotate + H2O <-> N-Carbamoyl-L-aspartate + H+  (cytosol)
   Genes: WP_067868827.1 or WP_067868839.1 or WP_067872230.1

11. CTP synthase (glutamine) (CTPS2), EC 6.3.4.2
   ATP + L-Glutamine + H2O + UTP -> ADP + CTP + L-Glutamate + 2 H+ + Phosphate  (cytosol)
   Genes: WP_067879470.1

12. Dihydoorotic acid dehydrogenase (quinone8) (DHORD2)
   (S)-Dihydroorotate + Ubiquinone-8 -> Orotate + Ubiquinol-8  (cytosol)
   Genes: WP_067871228.1

13. Orotate phosphoribosyltransferase (ORPT), EC 2.4.2.10
   Orotidine 5'-phosphate + Diphosphate <-> Orotate + 5-Phospho-alpha-D-ribose 1-diphosphate  (cytosol)
   Genes: WP_067878891.1

14. Glutamine phosphoribosyldiphosphate amidotransferase (GLUPRT), EC 2.4.2.14
   L-Glutamine + H2O + 5-Phospho-alpha-D-ribose 1-diphosphate -> L-Glutamate + Diphosphate + 5-Phospho-beta-D-ribosylamine  (cytosol)
   Genes: WP_067875368.1 or WP_067875745.1

15. Phosphoribosylglycinamide synthase (PRAGSr), EC 6.3.4.13
   ATP + Glycine + 5-Phospho-beta-D-ribosylamine <-> ADP + N1-(5-Phospho-D-ribosyl)glycinamide + H+ + Phosphate  (cytosol)
   Genes: WP_067875307.1

16. Dihydroorotic acid (menaquinone-8) (DHORD5)
   (S)-Dihydroorotate + Menaquinone 8 -> Menaquinol 8 + Orotate  (cytosol)
   Genes: WP_067871228.1

17. IMP dehydrogenase (IMPD), EC 1.1.1.205
   H2O + IMP + NAD+ -> H+ + NADH + Xanthosine 5'-phosphate  (cytosol)
   Genes: WP_067871822.1 and WP_067871994.1 and WP_067874168.1

18. GMP synthase (GMPS2), EC 6.3.5.2
   ATP + L-Glutamine + H2O + Xanthosine 5'-phosphate -> AMP + L-Glutamate + GMP + 2 H+ + Diphosphate  (cytosol)
   Genes: WP_084474388.1

19. Orotidine-5'-phosphate decarboxylase (OMPDC), EC 4.1.1.23
   H+ + Orotidine 5'-phosphate -> CO2 + UMP  (cytosol)
   Genes: WP_067872245.1

20. Phosphoribosylaminoimidazolesuccinocarboxamide synthase (PRASCSi), EC 6.3.2.6
   5-amino-1-(5-phospho-D-ribosyl)imidazole-4-carboxylate + L-Aspartate + ATP -> (S)-2-[5-Amino-1-(5-phospho-D-ribosyl)imidazole-4-carboxamido]succinate + ADP + H+ + Phosphate  (cytosol)
   Genes: WP_067868792.1

Genes: WP_067875315.1, WP_067878115.1, WP_067870157.1, WP_067872227.1, WP_067879470.1, WP_067871228.1, WP_067868827.1, WP_067868839.1, WP_067872230.1, WP_067870159.1, WP_067875368.1, WP_067875745.1, WP_084474388.1, WP_067871822.1, WP_067871994.1, WP_067874168.1, WP_067872245.1, WP_067878891.1, WP_067875307.1, WP_067875375.1, WP_067868792.1, WP_067875338.1, WP_067875350.1